Pathway: Sulfur metabolism - Microvirgula aerodenitrificans
KEGG pathway maer00920
Organism: Microvirgula aerodenitrificans (Prokaryotes > Bacteria > Betaproteobacteria > Microvirgula)
Genes are placed on KEGG's reference pathway by orthology. The organism may not use every step.
Class: Metabolism > Energy metabolism

Sulfur is an essential element for life and the metabolism of organic sulfur compounds plays an important role in the global sulfur cycle. Sulfur occurs in various oxidation states ranging from +6 in sulfate to -2 in sulfide (H2S). Sulfate reduction can occur in both an energy consuming assimilatory pathway and an energy producing dissimilatory pathway. The assimilatory pathway, which is found in a wide range of organisms, produces reduced sulfur compounds for the biosynthesis of S-containing amino acids and does not lead to direct excretion of sulfide. In the dissimilatory pathway, which is restricted to obligatory anaerobic bacterial and archaeal lineages, sulfate (or sulfur) is the terminal electron acceptor of the respiratory chain producing large quantities of inorganic sulfide. Both pathways start from the activation of sulfate by reaction with ATP to form adenylyl sulfate (APS). In the assimilatory pathway APS is converted to 3'-phosphoadenylyl sulfate (PAPS) and then reduced to sulfite, and sulfite is further reduced to sulfide by the assimilatory sulfite reductase. In the dissimilatory pathway APS is directly reduced to sulfite, and sulfite is further reduced to sulfide by the dissimilatory sulfite reductase. The capacity for oxidation of sulfur is quite widespread among bacteria and archaea, comprising phototrophs and chemolithoautotrophs. The SOX (sulfur-oxidation) system is a well-known sulfur oxidation pathway and is found in both photosynthetic and non-photosynthetic sulfur-oxidizing bacteria. Green sulfur bacteria and purple sulfur bacteria carry out anoxygenic photosynthesis with reduced sulfur compounds such as sulfide and elemental sulfur, as well as thiosulfate (in some species with the SOX system), as the electron donor for photoautotrophic growth. In some chemolithoautotrophic sulfur oxidizers (such as Thiobacillus denitrificans), it has been suggested that dissimilatory sulfur reduction enzymes operate in the reverse direction, forming a sulfur oxidation pathway from sulfite to APS and then to sulfate.

## Cysteine biosynthesis, serine => cysteine (module M00021, complete in this genome)
1. L-Serine => O-Acetyl-L-serine. L-Serine + Acetyl-CoA <=> O-Acetyl-L-serine + CoA (R00586, EC 2.3.1.30). Catalysed by serine O-acetyltransferase: cysE (DAI18_09495), DAI18_12550, cysE (DAI18_05965).
2. O-Acetyl-L-serine + Hydrogen sulfide => L-Cysteine. O-Acetyl-L-serine + Hydrogen sulfide <=> L-Cysteine + Acetate (R00897, EC 2.5.1.47). Catalysed by cysteine synthase: cysK (DAI18_10920).

## Dimethylsulfoniopropionate (DMSP) degradation, demethylation pathway, DMSP => methanethiol (module M00990, partly present)
1. S,S-Dimethyl-beta-propiothetin => 3-(Methylthio)propanoate. Reaction R10333. No gene is listed for this step.
2. 3-(Methylthio)propanoate => 3-(Methylthio)propanoyl-CoA. ATP + 3-(Methylthio)propanoate + CoA <=> AMP + Diphosphate + 3-(Methylthio)propanoyl-CoA (R10820, EC 6.2.1.44). Catalysed by 3-(methylthio)propionyl---CoA ligase: DAI18_13355, DAI18_13375.
3. 3-(Methylthio)propanoyl-CoA => 3-(Methylthio)acryloyl-CoA. 3-(Methylthio)propanoyl-CoA + Acceptor <=> 3-(Methylthio)acryloyl-CoA + Reduced acceptor (R11130, EC 1.3.99.41). Catalysed by 3-(methylsulfanyl)propanoyl-CoA dehydrogenase: DAI18_00600, DAI18_04675.
4. 3-(Methylthio)acryloyl-CoA => Methanethiol + Acetaldehyde. Reaction R10936. No gene is listed for this step.

## Further reactions
- Sulfate <=> Adenylyl sulfate. ATP + Sulfate <=> Diphosphate + Adenylyl sulfate (R00529, EC 2.7.7.4). Catalysed by sulfate adenylyltransferase subunit 1: DAI18_15800; sulfate adenylyltransferase subunit 2: DAI18_15795.
- 3'-Phosphoadenylyl sulfate => Sulfite. Thioredoxin + 3'-Phosphoadenylyl sulfate <=> Thioredoxin disulfide + Sulfite + Adenosine 3',5'-bisphosphate (R02021, EC 1.8.4.8). Catalysed by phosphoadenosine phosphosulfate reductase: DAI18_09975.
- Sulfite <=> Hydrogen sulfide. Hydrogen sulfide + 3 NADP+ + 3 H2O <=> Sulfite + 3 NADPH + 3 H+ (R00858, EC 1.8.1.2). Catalysed by sulfite reductase (NADPH) hemoprotein beta-component: DAI18_09970.
- O-Succinyl-L-homoserine + Hydrogen sulfide => Succinate + L-Homocysteine. O-Succinyl-L-homoserine + Hydrogen sulfide <=> L-Homocysteine + Succinate (R01288, EC 2.5.1.-). Catalysed by O-succinylhomoserine sulfhydrylase: DAI18_15075.
- Thiosulfate => Sulfite. Thiosulfate + Cyanide ion <=> Sulfite + Thiocyanate (R01931, EC 2.8.1.1). Catalysed by thiosulfate/3-mercaptopyruvate sulfurtransferase: DAI18_05910.
- L-Homoserine => O-Succinyl-L-homoserine. Succinyl-CoA + L-Homoserine <=> CoA + O-Succinyl-L-homoserine (R01777, EC 2.3.1.46). Catalysed by homoserine O-acetyltransferase/O-succinyltransferase: DAI18_08530.
- Alkanesulfonate => Sulfite. Alkanesulfonate + Reduced FMN + Oxygen <=> Aldehyde + FMN + Sulfite + H2O (R07210, EC 1.14.14.5). Catalysed by FMN reductase: msuE (DAI18_09360); alkanesulfonate monooxygenase: ssuD (DAI18_09365), ssuD (DAI18_11465).
- Methanesulfonic acid => Sulfite. Methanesulfonic acid + Reduced FMN + Oxygen <=> FMN + Sulfite + H2O + Formaldehyde (R10206, EC 1.14.14.34, 1.14.14.5). Catalysed by FMN reductase: msuE; alkanesulfonate monooxygenase: ssuD.

## Other genes on the map
- DAI18_05905: sulfate ABC transporter substrate-binding protein [K02048]
- DAI18_07440: sulfate transporter subunit [K23163]
- cysT (DAI18_05895): sulfate ABC transporter permease subunit CysT [K02046]
- cysW (DAI18_05890): sulfate ABC transporter permease subunit CysW [K02047]
- DAI18_05885: sulfate ABC transporter ATP-binding protein [K02045; EC 7.3.2.3]
- DAI18_11455: sulfonate ABC transporter substrate-binding protein [K15553]
- DAI18_14650: sulfonate ABC transporter substrate-binding protein [K15553]
- DAI18_11440: aliphatic sulfonate ABC transporter permease SsuC [K15554]
- DAI18_09190: ABC transporter ATP-binding protein [K15555; EC 7.6.2.14]
- ssuB (DAI18_11445): aliphatic sulfonate ABC transporter ATP-binding protein [K15555; EC 7.6.2.14]

## Modules complete in this genome
- Cysteine biosynthesis, serine => cysteine (M00021)
